Pyrimidine catabolism in Proteiniphilum acetatigenes DSM 18083
Subsystem of AGORA2 Proteiniphilum acetatigenes DSM 18083, a genome-scale metabolic model of Proteiniphilum acetatigenes DSM 18083, version 2.01. It holds 9 reactions and 6 genes.
Reactions are grouped by the subsystem they have in other AGORA2 strains.

reaction | equation | compartment | EC | gene rule | PMID
DCMP Deaminase | dCMP + H2O + H+ ⇌ dUMP + Ammonium | cytoplasm | 3.5.4.12 | F597_RS0118560 | -
5-Nucleotidase (dUMP) | dUMP + H2O → Deoxyuridine + phosphate | cytoplasm | 3.1.3.5, 3.1.3.89 | F597_RS0101320 or F597_RS0101315 or F597_RS0108880 | -
DUTP Diphosphatase | dUTP + H2O → dUMP + H+ + Diphosphate | cytoplasm | 3.6.1.-, 3.6.1.23, 3.6.1.9 | F597_RS0101910 | -
5-Nucleotidase (UMP) | H2O + UMP → phosphate + Uridine | cytoplasm | 3.1.3.5 | F597_RS0101320 or F597_RS0101315 | -
5-Nucleotidase (dCMP) | dCMP + H2O → Deoxycytidine + phosphate | cytoplasm | 3.1.3.5, 3.1.3.89 | F597_RS0101315 or F597_RS0101320 | -
Deoxycytidine Deaminase | Deoxycytidine + H2O + H+ → Deoxyuridine + Ammonium | cytoplasm | 3.5.4.5 | F597_RS0109695 | -
5-Nucleotidase (CMP) | CMP + H2O → Cytidine + phosphate | cytoplasm | 3.1.3.5, 3.1.3.91 | F597_RS0101315 or F597_RS0101320 | -
Cytidine Deaminase | Cytidine + H2O + H+ → Ammonium + Uridine | cytoplasm | 3.5.4.5 | F597_RS0109695 | -
5-Nucleotidase (dTMP) | dTMP + H2O → phosphate + Thymidine | cytoplasm | 3.1.3.35, 3.1.3.5, 3.1.3.89 | F597_RS0101315 or F597_RS0101320 | -

Genes: F597_RS0109695, F597_RS0118560, F597_RS0101910, F597_RS0101320, F597_RS0101315, F597_RS0108880